Organism: Methanothermobacter thermautotrophicus Delta H, genome GCF_000008645.1 (Euryarchaeota); 1 of 11 orthologous groups of one pathway present.

- EccA, AAA family ATPase, includes type VII secretion system ATPase EccA (COG1223): MTH_RS04780 (WP_048060948.1, 371 aa)
Not found in this genome: EccB (COG6049), EccC (COG6062), EccE (COG6050), EspE (COG6052), EspF (COG6053), EspG (COG6054), EspH (COG6055), EspJ (COG6056), EspK (COG6057), EssA (COG6051)

Pathway or system: Type VII secretion system.
